A KEGG organism pathway
Organism: Bartonella clarridgeiae (Prokaryotes > Bacteria > Alphaproteobacteria > Bartonella)
Projected from a reference pathway through KEGG orthologs, so not all of it need apply to this organism.

Reactions:
* D-Glucose 1-phosphate => UDP-glucose. UTP + D-Glucose 1-phosphate <=> Diphosphate + UDP-glucose (R00289, EC 2.7.7.9). Catalysed by UTP--glucose-1-phosphate uridylyltransferase: galU (BARCL_1095).
* D-Ribulose 5-phosphate <=> D-Xylulose 5-phosphate (R01529, EC 5.1.3.1). Catalysed by ribulose-phosphate 3-epimerase: rpe (BARCL_0697).

Compounds on the reference map, across all species:
Pyruvate; 2-Oxoglutarate; UDP-glucose; D-Glucose 1-phosphate; Glycerone phosphate; Glycerol; UDP-glucuronate; D-Xylose; D-Glucuronate; D-Ribulose 5-phosphate; 2-Dehydro-3-deoxy-D-gluconate; D-Arabinose; D-Xylulose 5-phosphate; L-Arabinose; Glycolaldehyde; D-Ribulose; D-Xylulose; L-Xylulose; D-Galacturonate; Xylitol; 2,5-Dioxopentanoate; Pectate; Ribitol; D-Lyxose; D-Xylonate; L-Ribulose; D-Mannonate; L-Arabitol; D-Tagaturonate; 3-Dehydro-L-gulonate; Pectin; CDP-ribitol; L-Gulonate; D-Altronate; D-Fructuronate; D-Ribitol 5-phosphate; L-Ribulose 5-phosphate; L-Lyxose; D-Arabitol; D-Xylonolactone; Digalacturonate; L-Glyceraldehyde; D-Xylono-1,4-lactone; beta-D-Glucuronoside; L-Xylulose 5-phosphate; 2-Dehydro-3-deoxy-D-xylonate; 5-Dehydro-4-deoxy-D-glucuronate; (4S)-4,6-Dihydroxy-2,5-dioxohexanoate; (4R,5S)-4,5,6-Trihydroxy-2,3-dioxohexanoate; D-Glucuronate 1-phosphate; L-Xylonate; L-Lyxonate; 4-(4-Deoxy-alpha-D-gluc-4-enuronosyl)-D-galacturonate; L-Xylulose 1-phosphate; 3-Dehydro-L-gulonate 6-phosphate; L-Galactonate; 2-Dehydro-3-deoxy-L-galactonate; D-Ribulose 1-phosphate; 4-Deoxy-L-threo-hex-4-enopyranuronate

Name of this pathway: Pentose and glucuronate interconversions - Bartonella clarridgeiae
KEGG pathway bcd00040
Class: Metabolism > Carbohydrate metabolism

Related pathways:
* Glycolysis / Gluconeogenesis; Citrate cycle (TCA cycle); Pentose phosphate pathway; Galactose metabolism; Starch and sucrose metabolism; Amino sugar and nucleotide sugar metabolism; Glycerolipid metabolism; Inositol phosphate metabolism; Riboflavin metabolism
